Organism: Methylocystis SC2, genome GCF_000304315.1 (Alphaproteobacteria); 5 of 8 orthologous groups of one pathway present.

- PdxB, 4-phosphoerythronate dehydrogenase (COG1052; EC 1.1.1.290): BN69_RS05955 (WP_014890661.1, 313 aa), BN69_RS11550 (WP_014891794.1, 331 aa)
- dxs, Deoxyxylulose-5-phosphate synthase (COG1154; EC 2.2.1.7): BN69_RS11525 (WP_014891789.1, 642 aa)
- pdxA, 4-hydroxy-L-threonine phosphate dehydrogenase PdxA (COG1995; EC 1.1.1.262): BN69_RS10885 (WP_014891661.1, 333 aa)
- pdxJ, Pyridoxine 5'-phosphate synthase PdxJ (COG0854; EC 2.6.99.2): BN69_RS05410 (WP_041927173.1, 251 aa)
- pdxH, Pyridoxine/pyridoxamine 5'-phosphate oxidase (COG0259; EC 1.4.3.5): BN69_RS10140 (WP_014891508.1, 204 aa)
Not found in this genome: pdxK (COG2240), SNZ1 (COG0214), SNZ2 (COG0311)

Pathway or system: Pyridoxal phosphate biosynthesis.
